One subsystem of KBase model GCF_000953435.1, a genome-scale metabolic model of Johnevansia muelleri (SeqCode): 15 reactions and 9 genes.
The model file names no subsystems; reactions are grouped by the subsystem or pathway that their identifiers have in BiGG, VMH, KEGG or MetaCyc, so a group may be only a fragment of its pathway.

reaction | equation | compartment | EC | gene rule | PMID
ATP:L-aspartate 4-phosphotransferase | ATP + L-Aspartate <=> ADP + 4-Phospho-L-aspartate | cytosol | 2.7.2.4 | CEM_RS00995 | -
L-Aspartate-4-semialdehyde:NADP+ oxidoreductase (phosphorylating) | NADPH + H+ + 4-Phospho-L-aspartate => NADP + Phosphate + L-Aspartate4-semialdehyde | cytosol | 1.2.1.11 | CEM_RS00895 | -
L-Homoserine:NAD+ oxidoreductase | NAD + L-Homoserine <=> NADH + H+ + L-Aspartate4-semialdehyde | cytosol | 1.1.1.3 | CEM_RS00120 | -
L-Homoserine:NADP+ oxidoreductase | NADP + L-Homoserine <=> NADPH + H+ + L-Aspartate4-semialdehyde | cytosol | 1.1.1.3 | CEM_RS00120 | -
5,10-Methylenetetrahydrofolate:glycine hydroxymethyltransferase | H2O + Glycine + 5-10-Methylenetetrahydrofolate <=> L-Serine + Tetrahydrofolate | cytosol | 2.1.2.1 | CEM_RS01760 | -
L-serine hydro-lyase [adding 1-C-(indol-3-yl)glycerol 3-phosphate; L-tryptophan and glyceraldehyde-3-phosphate-forming] | L-Serine + Indoleglycerol phosphate => H2O + L-Tryptophan + Glyceraldehyde3-phosphate | cytosol | 4.2.1.20 | CEM_RS00215 and CEM_RS00210 | -
ATP:L-homoserine O-phosphotransferase | ATP + L-Homoserine <=> ADP + H+ + O-Phospho-L-homoserine | cytosol | 2.7.1.39 | CEM_RS00320 | -
O-phospho-L-homoserine phosphate-lyase (adding water;L-threonine-forming) | H2O + O-Phospho-L-homoserine => Phosphate + L-Threonine | cytosol | 4.2.3.1, 4.2.99.2 | CEM_RS00125 | -
O-phospho-L-serine phosphohydrolase | H2O + phosphoserine => Phosphate + L-Serine | cytosol | 3.1.3.3 | CEM_RS00145 | -
L-cystathionine cysteine-lyase (deaminating; 2-oxobutanoate-forming) | H2O + Cystathionine => NH3 + L-Cysteine + 2-Oxobutyrate | cytosol | 4.4.1.1 | - | -
ATP:(R)-glycerate 3-phosphotransferase | ADP + H+ + 3-Phosphoglycerate => ATP + Glycerate | cytosol | 2.7.1.31 | - | -
D-Glycerate:NAD+ 2-oxidoreductase | NAD + Glycerate => NADH + H+ + Hydroxypyruvate | cytosol | 1.1.1.26, 1.1.1.29, 1.1.1.81 | - | -
L-Serine:glyoxylate aminotransferase | Glycine + Hydroxypyruvate => Glyoxalate + L-Serine | cytosol | 2.6.1.45 | - | -
Succinyl-CoA:glycine C-succinyl-transferase(decarboxylating) | Glycine + H+ + Succinyl-CoA => CoA + CO2 + 5-Aminolevulinate | cytosol | 2.3.1.37 | - | -
L-serine ammonia-lyase | NH3 + Pyruvate => L-Serine | cytosol | 4.2.1.13, 4.3.1.17, 4.3.1.19 | - | -

Genes: CEM_RS00995, CEM_RS01760, CEM_RS00120, CEM_RS00895, CEM_RS00320, CEM_RS00145, CEM_RS00125, CEM_RS00215, CEM_RS00210

Subsystem: Glycine, serine and threonine metabolism